7,8-dihydroneopterin triphosphate biosynthesis in Acinetobacter variabilis

Class: Cofactor biosynthesis. Proteins placed by automatic annotation (unreviewed entries).

Sub-pathway: 7,8-dihydroneopterin triphosphate from GTP
Step 1 of 1: GTP cyclohydrolase I (EC 3.5.4.16). Genes: folE (F969_01649, N8VIE0)
  GTP + H2O = 7,8-dihydroneopterin 3'-triphosphate + formate + H(+) [RHEA:17473]
